# Protein biosynthesis > organelle machinery > mitochondrial ribosome > small ribosomal subunit proteome > component mtRPS3

Organism: Trifolium pratense
Source: MapMan bin assignment (PLAZA 5.0)

Genes assigned to this bin (1):
- TPR.G26049

Identifier: 17.7.1.2.2
Parent bin: Protein biosynthesis > organelle machinery > mitochondrial ribosome > small ribosomal subunit proteome
